AGORA2 Ochrobactrum anthropi FRAF13: Heme synthesis
Organism: Ochrobactrum anthropi FRAF13
9 reactions and 8 genes.
Reactions are grouped by the subsystem they have in other AGORA2 strains.

1. Ferrochelatase, Cytosol
   Fe2+ + Protoporphyrin => 2 H+ + Protoheme  (cytoplasm)
   Genes: Ochrobactrum_anthropi_FRAF13__.RAST.CDS.3694

2. Heme O synthase, EC 2.5.1.-
   Farnesyl diphosphate + H2O + Protoheme => Heme O + Diphosphate  (cytoplasm)
   Genes: Ochrobactrum_anthropi_FRAF13__.RAST.CDS.890

3. glutamate-1-semialdehyde aminotransferase, EC 5.4.3.8
   L-Glutamate 1-semialdehyde <=> 5-Amino-4-oxopentanoate  (cytoplasm)
   Genes: Ochrobactrum_anthropi_FRAF13__.RAST.CDS.3906

4. Porphobilinogen Synthase, EC 4.2.1.24
   2 5-Amino-4-oxopentanoate => 2 H2O + H+ + Porphobilinogen  (cytoplasm)
   Genes: Ochrobactrum_anthropi_FRAF13__.RAST.CDS.3420

5. Hydroxymethylbilane Synthase, EC 2.5.1.61, 4.3.1.8
   H2O + 4 Porphobilinogen => Hydroxymethylbilane + 4 Ammonium  (cytoplasm)
   Genes: Ochrobactrum_anthropi_FRAF13__.RAST.CDS.77

6. Uroporphyrinogen-Iii Synthase, EC 4.2.1.75
   Hydroxymethylbilane => H2O + Uroporphyrinogen III  (cytoplasm)
   Genes: Ochrobactrum_anthropi_FRAF13__.RAST.CDS.76

7. Uroporphyrinogen Decarboxylase (Uroporphyrinogen Iii), EC 4.1.1.37
   4 H+ + Uroporphyrinogen III => 4 CO2 + Coproporphyrinogen III  (cytoplasm)
   Genes: Ochrobactrum_anthropi_FRAF13__.RAST.CDS.188

8. Coproporphyrinogen Oxidase (O2 Required), EC 1.3.3.3
   Coproporphyrinogen III + 2 H+ + O2 => 2 CO2 + 2 H2O + Protoporphyrinogen IX  (cytoplasm)
   Genes: Ochrobactrum_anthropi_FRAF13__.RAST.CDS.1703

9. uroporphyrinogen decarboxylase (uroporphyrinogen I), EC 4.1.1.37
   UroporphyrinogenI + 4 H+ => 4 CO2 + Coproporphyrinogen I  (cytoplasm)
   Genes: Ochrobactrum_anthropi_FRAF13__.RAST.CDS.188